Beta-alanine biosynthesis I

Organism: Phaseolus vulgaris
Source: Plant Reactome R-PVU-1119567; GO: beta-alanine biosynthetic process (GO:0019483)

Inferred computationally, by protein orthology, from the curated rice pathway; names of forms and residue numbers follow that pathway's proteins.

Parent pathway: Amino acid biosynthesis

Steps, following the curated links (steps without a link are placed after those that make their inputs):

Step 1: Conversion of spermidine to spermine
Equation: SPM + H2O2 + 3-aminopropionaldehyde => O2 + SPN + H2O
Compartment: cytosol
Catalysed by: Homologues of PAO1 [plasma membrane], spermine oxidase activity (EC 1.5.3.16)
Where:
  SPM = spermidine(3+)
  3-aminopropionaldehyde = 3-aminopropanal
  SPN = spermine(4+)
  Homologues of PAO1 = any of LOC137807231, LOC137821062

Step 2: Conversion of spermine to spermidine
Equation: SPN + O2 + H2O => SPM + H2O2 + 3-aminopropionaldehyde
Compartment: cytosol
Catalysed by: PAO1 [plasma membrane], spermine oxidase activity (EC 1.5.3.16)

Step 3: Conversion of spermidine to 1,3-diaminopropane
Equation: H2O + hydrogen acceptor + SPM => hydrogen donor + 4-aminobutanal + 1,3-diaminopropane
Compartment: cytosol
Catalysed by: PAO1 [plasma membrane], obsolete spermidine oxidase (propane-1,3-diamine-forming) activity (EC 1.5.3.14)
Where:
  1,3-diaminopropane = trimethylenediamine
Followed by: step 4

Step 4: Conversion of 1,3-diaminopropane to 3-aminopropionaldehyde
Equation: 1,3-diaminopropane + H2O + O2 => 3-aminopropionaldehyde + NH3 + H2O2
Compartment: cytosol
Catalysed by: Homologues of Amine oxidase, primary methylamine oxidase activity (EC 1.4.3.21)
Where:
  Homologues of Amine oxidase = any of PHAVU_003G106200g, PHAVU_003G040500g, LOC137828995, LOC137828884, LOC137827701
Followed by: step 5

Step 5: Conversion of 3-aminopropionaldehyde to beta-alanine
Equation: 3-aminopropionaldehyde + NAD(P)+ + H2O => b-Ala + NAD(P)H
Compartment: cytosol
Catalysed by: Aldehyde dehydrogenase, aldehyde dehydrogenase (NAD+) activity (EC 1.2.1.3)
Where:
  NAD(P)+ = any of NAD+, NADP+
  b-Ala = beta-alanine zwitterion
  NAD(P)H = any of NADH, NADPH
  Aldehyde dehydrogenase = any of PHAVU_009G226700g, Homologues of Aldehyde dehydrogenase
  Homologues of Aldehyde dehydrogenase = any of LOC137817061, ALDH3F1, LOC137820566
Leads on, in another pathway, to: Beta-alanine methylation (in Beta-alanine betaine biosynthesis); Beta-alanine betaine biosynthesis

Participating genes (12): ALDH3F1, LOC137807231, LOC137817061, LOC137820566, LOC137821062, LOC137827701, LOC137828884, LOC137828995, PAO1, PHAVU_003G040500g, PHAVU_003G106200g, PHAVU_009G226700g